A KEGG organism pathway
Organism: Duganella zoogloeoides (Prokaryotes > Bacteria > Betaproteobacteria > Duganella)
Genes are placed on KEGG's reference pathway by orthology. The organism may not use every step.

Genes:
- SR858_01250: glycoside hydrolase family 2 TIM barrel-domain containing protein [K01190; EC 3.2.1.23]
- SR858_02010: glycoside hydrolase family 2 TIM barrel-domain containing protein [K01190; EC 3.2.1.23]
- galA (SR858_04280): beta-galactosidase GalA [K01190; EC 3.2.1.23]
- SR858_11595: glycoside hydrolase family 2 TIM barrel-domain containing protein [K01190; EC 3.2.1.23]
- SR858_12685: glycoside hydrolase family 2 TIM barrel-domain containing protein [K01190; EC 3.2.1.23]
- SR858_12755: glycoside hydrolase family 95 protein [K15923; EC 3.2.1.51]
- SR858_20655: glycoside hydrolase family 95 protein [K15923; EC 3.2.1.51]

Name of this pathway: Other glycan degradation - Duganella zoogloeoides
KEGG pathway dzo00511
Class: Metabolism > Glycan biosynthesis and metabolism
